Pathway: Lipopolysaccharide biosynthesis - Pseudomonas khavaziana
KEGG pathway pkv00540
Organism: Pseudomonas khavaziana (Prokaryotes > Bacteria > other Gammaproteobacteria > Pseudomonas)
Derived from the reference map by orthology, which does not show that the pathway is active here.
Only part of this genome's gene assignments is listed here.
Class: Metabolism > Glycan biosynthesis and metabolism

KDO2-lipid A biosynthesis, Raetz pathway, LpxL-LpxM type (module M00060, partly present)
Step 1: UDP-N-acetyl-alpha-D-glucosamine => UDP-3-O-(3-hydroxytetradecanoyl)-N-acetylglucosamine. (3R)-3-Hydroxytetradecanoyl-[acyl-carrier protein] + UDP-N-acetyl-alpha-D-glucosamine <=> Acyl-carrier protein + UDP-3-O-(3-hydroxytetradecanoyl)-N-acetylglucosamine (R04567, EC 2.3.1.129). Catalysed by UDP-N-acetylglucosamine acyltransferase: lpxA (QYQ93_07365).
Step 2: UDP-3-O-(3-hydroxytetradecanoyl)-N-acetylglucosamine => UDP-3-O-(3-hydroxytetradecanoyl)-D-glucosamine. UDP-3-O-(3-hydroxytetradecanoyl)-N-acetylglucosamine + H2O <=> UDP-3-O-(3-hydroxytetradecanoyl)-D-glucosamine + Acetate (R04587, EC 3.5.1.108). Catalysed by UDP-3-O-[3-hydroxymyristoyl] N-acetylglucosamine deacetylase: lpxC (QYQ93_05700).
Step 3: UDP-3-O-(3-hydroxytetradecanoyl)-D-glucosamine => UDP-2,3-bis(3-hydroxytetradecanoyl)glucosamine. UDP-3-O-(3-hydroxytetradecanoyl)-D-glucosamine + (3R)-3-Hydroxytetradecanoyl-[acyl-carrier protein] <=> UDP-2,3-bis(3-hydroxytetradecanoyl)glucosamine + Acyl-carrier protein (R04550, EC 2.3.1.191). Catalysed by UDP-3-O-[3-hydroxymyristoyl] glucosamine N-acyltransferase: lpxD (QYQ93_07355).
Step 4: UDP-2,3-bis(3-hydroxytetradecanoyl)glucosamine => Lipid X. UDP-2,3-bis(3-hydroxytetradecanoyl)glucosamine + H2O <=> UMP + Lipid X (R04549, EC 3.6.1.54). Catalysed by UDP-2,3-diacylglucosamine hydrolase: lpxH (QYQ93_17985).
Step 5: UDP-2,3-bis(3-hydroxytetradecanoyl)glucosamine + Lipid X => Lipid A disaccharide. UDP-2,3-bis(3-hydroxytetradecanoyl)glucosamine + Lipid X <=> UDP + Lipid A disaccharide (R04606, EC 2.4.1.182). Catalysed by lipid-A-disaccharide synthase: lpxB (QYQ93_07370).
Step 6: Lipid A disaccharide => 2,3,2'3'-Tetrakis(3-hydroxytetradecanoyl)-D-glucosaminyl-1,6-beta-D-glucosamine 1,4'-bisphosphate. ATP + Lipid A disaccharide <=> ADP + 2,3,2'3'-Tetrakis(3-hydroxytetradecanoyl)-D-glucosaminyl-1,6-beta-D-glucosamine 1,4'-bisphosphate (R04657, EC 2.7.1.130). Catalysed by tetraacyldisaccharide 4'-kinase: lpxK (QYQ93_17485).
Step 7: 2,3,2'3'-Tetrakis(3-hydroxytetradecanoyl)-D-glucosaminyl-1,6-beta-D-glucosamine 1,4'-bisphosphate => 3-Deoxy-D-manno-octulosonyl-lipid IV(A). 2,3,2'3'-Tetrakis(3-hydroxytetradecanoyl)-D-glucosaminyl-1,6-beta-D-glucosamine 1,4'-bisphosphate + CMP-3-deoxy-D-manno-octulosonate <=> 3-Deoxy-D-manno-octulosonyl-lipid IV(A) + CMP (R04658, EC 2.4.99.12). Catalysed by 3-deoxy-D-manno-octulosonic-acid transferase: waaA (QYQ93_03320).
Step 8: 3-Deoxy-D-manno-octulosonyl-lipid IV(A) => KDO2-lipid IVA. 3-Deoxy-D-manno-octulosonyl-lipid IV(A) + CMP-3-deoxy-D-manno-octulosonate <=> KDO2-lipid IVA + CMP (R05074, EC 2.4.99.13). Catalysed by 3-deoxy-D-manno-octulosonic-acid transferase: waaA.
Step 9: KDO2-lipid IVA => Lauroyl-KDO2-lipid IV(A). Reaction R05146.
Step 10: Lauroyl-KDO2-lipid IV(A) => KDO2-lipid A. Reaction R05075.

Further reactions
- Undecaprenyl phosphate alpha-L-Ara4N + 2,3,2'3'-Tetrakis(3-hydroxytetradecanoyl)-D-glucosaminyl-1,6-beta-D-glucosamine 1,4'-bisphosphate => Lipid IIA. Undecaprenyl phosphate alpha-L-Ara4N + 2,3,2'3'-Tetrakis(3-hydroxytetradecanoyl)-D-glucosaminyl-1,6-beta-D-glucosamine 1,4'-bisphosphate <=> Lipid IIA + di-trans,poly-cis-Undecaprenyl phosphate (R09773, EC 2.4.2.43). Catalysed by 4-amino-4-deoxy-L-arabinose transferase: arnT (QYQ93_14540), arnT (QYQ93_18675).
- Undecaprenyl phosphate alpha-L-Ara4N + Lipid IVB => Lipid IIB. Undecaprenyl phosphate alpha-L-Ara4N + Lipid IVB <=> Lipid IIB + di-trans,poly-cis-Undecaprenyl phosphate (R12207, EC 2.4.2.43). Catalysed by 4-amino-4-deoxy-L-arabinose transferase: arnT.
- Undecaprenyl phosphate alpha-L-Ara4N + KDO2-lipid A => alpha-Kdo-(2->4)-alpha-Kdo-(2->6)-[4-P-L-Ara4N]-lipid A. KDO2-lipid A + Undecaprenyl phosphate alpha-L-Ara4N <=> alpha-Kdo-(2->4)-alpha-Kdo-(2->6)-[4-P-L-Ara4N]-lipid A + di-trans,poly-cis-Undecaprenyl phosphate (R09781, EC 2.4.2.43). Catalysed by 4-amino-4-deoxy-L-arabinose transferase: arnT.
- 3-Deoxy-D-manno-octulosonyl-lipid IV(A) + CMP-3-deoxy-D-manno-octulosonate <=> Di[3-deoxy-D-manno-octulosonyl]-lipid IV(A) + CMP (R06285, EC 2.4.99.13). Catalysed by 3-deoxy-D-manno-octulosonic-acid transferase: waaA.

Other genes on the map
- waaF (QYQ93_03215): lipopolysaccharide heptosyltransferase II [K02843; EC 2.4.99.24]
- rfaP (QYQ93_03230): lipopolysaccharide core heptose(I) kinase [K02848; EC 2.7.1.235]
- QYQ93_13130: phosphoethanolamine transferase CptA [K19353; EC 2.7.8.-]
